N-acetylneuraminate metabolism in Oryctolagus cuniculus

Class: Amino-sugar metabolism. Proteins placed by automatic annotation (unreviewed entries).

Member: N-acylneuraminate cytidylyltransferase (EC 2.7.7.43). Genes: ENSOCUG00000013129.4 (G1T4S5)
  an N-acylneuraminate + CTP = a CMP-N-acyl-beta-neuraminate + diphosphate [RHEA:11344]
Member: CMP-N-acetylneuraminate monooxygenase (EC 1.14.18.2). Genes: LOC100350827 (G1SLT1)
  CMP-N-acetyl-beta-neuraminate + 2 Fe(II)-[cytochrome b5] + O2 + 2 H(+) = CMP-N-glycoloyl-beta-neuraminate + 2 Fe(III)-[cytochrome b5] + H2O [RHEA:16145]
